One subsystem of EMBL GEMs Algoriella xinjiangensis XJ109, a genome-scale metabolic model of Algoriella xinjiangensis XJ109: 11 reactions and 11 genes.
The model file names no subsystems; reactions are grouped by the subsystem or pathway that their identifiers have in BiGG, VMH, KEGG or MetaCyc, so a group may be only a fragment of its pathway.

- L-Aspartate + ATP <-> 4-Phospho-L-aspartate + ADP in the cytosol. Aspartate kinase (EC 2.7.2.4), encoded by WP_092909108.1.
- L-Aspartate 4-semialdehyde + NADP+ + Phosphate <-> 4-Phospho-L-aspartate + H+ + NADPH in the cytosol. Aspartate-semialdehyde dehydrogenase (EC 1.2.1.11), encoded by WP_092908737.1.
- L-Allo-threonine + NADP+ <-> L-2-Amino-3-oxobutanoate + H+ + NADPH in the cytosol. L-allo-threonine dehydrogenase (EC 1.1.1.381), encoded by WP_092906940.1.
- L-Homoserine + NADP+ <-> L-Aspartate 4-semialdehyde + H+ + NADPH in the cytosol. Homoserine dehydrogenase (NADPH) (EC 1.1.1.3), encoded by WP_092905561.1.
- L-Aspartate 4-semialdehyde + Pyruvate -> 2,3-Dihydrodipicolinate + H+ + 2 H2O in the cytosol. Dihydrodipicolinate synthase, encoded by WP_092907816.1.
- 2,3-Dihydrodipicolinate + H+ + NADPH -> NADP+ + 2,3,4,5-Tetrahydrodipicolinate in the cytosol. Dihydrodipicolinate reductase (NADPH) (EC 1.3.1.26), encoded by WP_092907930.1.
- H2O + Succinyl-CoA + 2,3,4,5-Tetrahydrodipicolinate -> CoA + N-Succinyl-2-L-amino-6-oxoheptanedioate in the cytosol. Tetrahydrodipicolinate succinylase (EC 2.3.1.117), encoded by WP_092909586.1.
- 2-Oxoglutarate + N-Succinyl-LL-2,6-diaminoheptanedioate <-> L-Glutamate + N-Succinyl-2-L-amino-6-oxoheptanedioate in the cytosol. Succinyldiaminopimelate transaminase (EC 2.6.1.17), encoded by WP_092905386.1 or WP_092908533.1.
- H2O + N-Succinyl-LL-2,6-diaminoheptanedioate -> LL-2,6-Diaminoheptanedioate + Succinate in the cytosol. Succinyl-diaminopimelate desuccinylase (EC 3.5.1.18), no gene assigned.
- LL-2,6-Diaminoheptanedioate <-> Meso-2,6-Diaminoheptanedioate in the cytosol. Diaminopimelate epimerase (EC 5.1.1.7), encoded by WP_092907448.1.
- Meso-2,6-Diaminoheptanedioate + H+ -> CO2 + L-Lysine in the cytosol. Diaminopimelate decarboxylase (EC 4.1.1.20), encoded by WP_092908938.1.

Genes: WP_092908737.1, WP_092909108.1, WP_092906940.1, WP_092908938.1, WP_092907448.1, WP_092907930.1, WP_092907816.1, WP_092905561.1, WP_092905386.1, WP_092908533.1, WP_092909586.1

Subsystem: Threonine and Lysine Metabolism